AMP biosynthesis via salvage pathway in Flavobacterium seoulense

Class: Purine metabolism. Proteins placed by automatic annotation (unreviewed entries).

Sub-pathway: AMP from ADP
Step 1 of 1: adenylate kinase (EC 2.7.4.3). Genes: adk (FEM21_15180, A0A066WNJ4)
  AMP + ATP = 2 ADP [RHEA:12973]

Sub-pathway: AMP from adenine
Step 1 of 1: adenine phosphoribosyltransferase (EC 2.4.2.7). Genes: apt (FEM21_14180, A0A066WXY6)
  AMP + diphosphate = 5-phospho-alpha-D-ribose 1-diphosphate + adenine [RHEA:16609]
